D-alanine biosynthesis in Streptococcus suis BM407

Class: Amino-acid biosynthesis. Proteins placed by automatic annotation (unreviewed entries).

Sub-pathway: D-alanine from L-alanine
Step 1 of 1: alanine racemase (EC 5.1.1.1). Genes: alr (SSUBM407_1686, A0A0H3MXN0)
  L-alanine = D-alanine [RHEA:20249]
